LPS lipid A biosynthesis in Halomonas daqiaonensis

Class: Bacterial outer membrane biogenesis. Proteins placed by automatic annotation (unreviewed entries).

Member: UDP-N-acetylglucosamine diphosphorylase (EC 2.7.7.23); glucosamine-1-phosphate N-acetyltransferase (EC 2.3.1.157). Genes: glmU (SAMN04488129_10898, A0A1H7NV34)
  N-acetyl-alpha-D-glucosamine 1-phosphate + UTP + H(+) = UDP-N-acetyl-alpha-D-glucosamine + diphosphate [RHEA:13509]
  alpha-D-glucosamine 1-phosphate + acetyl-CoA = N-acetyl-alpha-D-glucosamine 1-phosphate + CoA + H(+) [RHEA:13725]
Member: UDP-3-O-(3-hydroxymyristoyl)glucosamine N-acyltransferase (EC 2.3.1.191). Genes: lpxD (SAMN04488129_10967, A0A1H7PK03)
  a UDP-3-O-[(3R)-3-hydroxyacyl]-alpha-D-glucosamine + a (3R)-hydroxyacyl-[ACP] = a UDP-2-N,3-O-bis[(3R)-3-hydroxyacyl]-alpha-D-glucosamine + holo-[ACP] + H(+) [RHEA:53836]
Member: lipid-A-disaccharide synthase (EC 2.4.1.182). Genes: lpxB (SAMN04488129_10964, A0A1H7PJ80)
  a lipid X + a UDP-2-N,3-O-bis[(3R)-3-hydroxyacyl]-alpha-D-glucosamine = a lipid A disaccharide + UDP + H(+) [RHEA:67828]
